Organism: Actinidia chinensis
Source: MapMan bin assignment (PLAZA 5.0)

Genes assigned to this bin (1):
- Actinidia26902

MapMan bin: Photosynthesis > photorespiration > glycine decarboxylase complex > aminomethyltransferase component T-protein
Identifier: 1.3.4.2
Parent bin: Photosynthesis > photorespiration > glycine decarboxylase complex
